Organism: Physcomitrium patens
Source: MapMan bin assignment (PLAZA 5.0)

Genes assigned to this bin (3):
- LOC112273511 (rhodanese-like domain-containing protein 4, chloroplastic)
- LOC112287651 (uncharacterized LOC112287651)
- LOC112291927 (uncharacterized LOC112291927)

MapMan bin: Photosynthesis > photophosphorylation > linear electron flow > ferredoxin-NADP reductase (FNR) activity > FNR membrane-tethering > FNR-recruitment protein (TROL)
Identifier: 1.1.5.2.2.1
Parent bin: Photosynthesis > photophosphorylation > linear electron flow > ferredoxin-NADP reductase (FNR) activity > FNR membrane-tethering
